MapMan bin: Coenzyme metabolism > iron-sulfur cluster assembly machinery > mitochondrial ISC system > transfer phase > scaffold protein (ISC-A)
Species: Arabidopsis thaliana
Database: MapMan bin assignment (PLAZA 5.0)
Identifier: 7.11.2.2.1
Parent bin: Coenzyme metabolism > iron-sulfur cluster assembly machinery > mitochondrial ISC system > transfer phase

Genes assigned to this bin (2):
- AT2G16710 (Iron-sulfur cluster biosynthesis family protein)
- AT2G36260 (Iron-sulfur cluster biosynthesis family protein)
